A KEGG organism pathway
Organism: Xanthomonas sacchari (Prokaryotes > Bacteria > other Gammaproteobacteria > Xanthomonas)
The steps and any description are KEGG's general ones. This genome's genes are matched to them by orthology.

Reactions:
  Salicylate => Catechol. Salicylate + Oxygen + NADH + H+ <=> Catechol + CO2 + NAD+ + H2O (R00818, EC 1.14.13.1). Catalysed by salicylate hydroxylase: SB85_10110.
  3-Methylsalicylate => 2,3-Dihydroxytoluene. 3-Methylsalicylate + Oxygen + NADH + H+ <=> 2,3-Dihydroxytoluene + NAD+ + CO2 + H2O (R06915, EC 1.14.13.1). Catalysed by salicylate hydroxylase: SB85_10110.
  1-Hydroxymethylnaphthalene => 1-Naphthaldehyde. 1-Hydroxymethylnaphthalene + NAD+ <=> 1-Naphthaldehyde + NADH + H+ (R06917, EC 1.1.1.1). Catalysed by S-(hydroxymethyl)glutathione dehydrogenase / alcohol dehydrogenase: SB85_16605, SB85_16990; alcohol dehydrogenase, propanol-preferring: SB85_12765.
  (2-Naphthyl)methanol => 2-Naphthaldehyde. (2-Naphthyl)methanol + NAD+ <=> 2-Naphthaldehyde + NADH + H+ (R06927, EC 1.1.1.1). Catalysed by S-(hydroxymethyl)glutathione dehydrogenase / alcohol dehydrogenase: SB85_16605, SB85_16990; alcohol dehydrogenase, propanol-preferring: SB85_12765.
  4-Hydroxymethylsalicylate => 4-Hydroxymethylcatechol. 4-Hydroxymethylsalicylate + Oxygen + NADH + H+ <=> 4-Hydroxymethylcatechol + NAD+ + H2O + CO2 (R06936, EC 1.14.13.1). Catalysed by salicylate hydroxylase: SB85_10110.
  4-Methylsalicylate => 4-Methylcatechol. 4-Methylsalicylate + Oxygen + NADH + H+ <=> 4-Methylcatechol + NAD+ + H2O + CO2 (R06939, EC 1.14.13.1). Catalysed by salicylate hydroxylase: SB85_10110.

Compounds on the reference map, across all species:
Catechol; Succinyl-CoA; 2,5-Dihydroxybenzoate; Salicylate; Naphthalene; (2-Naphthyl)methanol; 2,3-Dihydroxytoluene; Naphthalene-1,2-diol; 1-Hydroxy-2-naphthoate; cis-1,2-Dihydronaphthalene-1,2-diol; Salicylaldehyde; trans-o-Hydroxybenzylidenepyruvate; 2-Hydroxychromene-2-carboxylate; 4-Methylcatechol; 1-Methylnaphthalene; cis-1,2-Dihydroxy-1,2-dihydro-8-methylnaphthalene; 1,2-Dihydroxy-8-methylnaphthalene; 2-Hydroxy-8-methylchromene-2-carboxylate; 2-Hydroxy-3-methylbenzalpyruvate; 3-Methylsalicylaldehyde; 3-Methylsalicylate; 1-Hydroxymethylnaphthalene; 1-Naphthaldehyde; 1-Naphthoic acid; cis-1,2-Dihydroxy-1,2-dihydro-8-carboxynaphthalene; 1,2-Dihydroxy-8-carboxynaphthalene; 2-Carboxy-2-hydroxy-8-carboxychromene; 2-Hydroxy-3-carboxybenzalpyruvate; 3-Formylsalicylic acid; 2-Hydroxyisophthalic acid; 2-Methylnaphthalene; 2-Naphthaldehyde; 4-Formylsalicylic acid; 2-Naphthoic acid; cis-1,2-Dihydroxy-1,2-dihydro-7-methylnaphthalene; 4-Methylsalicylate; cis-1,2-Dihydroxy-1,2-dihydro-7-hydroxymethylnaphthalene; 1,2-Dihydroxy-7-hydroxymethylnaphthalene; 2-Hydroxy-7-hydroxymethylchromene-2-carboxylate; 2-Hydroxy-4-hydroxymethylbenzalpyruvate; 4-Hydroxymethylsalicylaldehyde; 4-Hydroxymethylsalicylate; 4-Hydroxymethylcatechol; 5,6,7,8-Tetrahydro-2-naphthoic acid; cis-2-Carboxycyclohexyl-acetic acid; Decahydro-2-naphthoic acid; Tetralin; 2-Naphtylmethylsuccinic acid; Naphthyl-2-methyl-succinyl-CoA; Naphthyl-2-methylene-succinyl-CoA; Naphthyl-2-hydroxymethyl-succinyl CoA; Naphthyl-2-oxomethyl-succinyl-CoA; 2-Naphthoyl-CoA; 1,6-Naphthalenedisulfonic acid; 2,6-Naphthalenedisulfonic acid; 1,2-Dihydroxynaphthalene-6-sulfonate; (Z)-4-(2-Hydroxy-5-sulfonatophenyl)-2-oxo-3-butenoate; 5-Sulfosalicylate; 1-Naphthalenesulfonic acid; 2-Naphthalenesulfonic acid

The pathway described above: Naphthalene degradation - Xanthomonas sacchari
KEGG pathway xsa00626
Class: Metabolism > Xenobiotics biodegradation and metabolism

Related pathways:
  Tyrosine metabolism; Benzoate degradation; Xylene degradation
